CMP phosphorylation

Organism: Camptotheca acuminata
Source: CacuminataCyc enzyme list, placed on PMN pathways by enzyme name (computationally predicted pathway/genome database)

Reactions in order:
1. ATP + CMP <=> ADP + CDP (EC 2.7.4.14, 2.7.4.25; RXN-11832)
   enzyme: CMP kinase, encoded by CACGENE00135, CACGENE03716, CACGENE06782
2. ATP + CDP => ADP + CTP (EC 2.7.4.6; CDPKIN-RXN)
   no enzyme is linked to this step in the database

Genes (3): CACGENE00135, CACGENE03716, CACGENE06782

Identifier: PWY-7205
Pathway class: Pyrimidine Nucleotide Salvage
Part of: superpathway of pyrimidine ribonucleosides salvage
Linked pathways: CMP -> pyrimidine ribonucleosides salvage I
Evidence in the reference record: experimental
